Protoheme biosynthesis in Alteribacter lacisalsi

Class: Porphyrin-containing compound metabolism. Proteins placed by automatic annotation (unreviewed entries).

Member: coproporphyrinogen III oxidase (coproporphyrin-forming) (EC 1.3.3.15). Genes: CR205_09715 (A0A2W0HMM4)
  coproporphyrinogen III + 3 O2 = coproporphyrin III + 3 H2O2 [RHEA:43436]
Member: coproporphyrin ferrochelatase (EC 4.99.1.9). Genes: hemH (CR205_09720, A0A2W0HD59)
  Fe-coproporphyrin III + 2 H(+) = coproporphyrin III + Fe(2+) [RHEA:49572]
